N(7)-methylguanine-tRNA biosynthesis in Teichococcus aestuarii

Class: tRNA modification. Proteins placed by automatic annotation (unreviewed entries).

Member: tRNA (guanine(46)-N(7))-methyltransferase (EC 2.1.1.33). Genes: trmB (CR165_04735, A0A2U1V8D8)
  guanosine(46) in tRNA + S-adenosyl-L-methionine = N(7)-methylguanosine(46) in tRNA + S-adenosyl-L-homocysteine [RHEA:42708]
